A KEGG organism pathway
Organism: Natronosalvus halobius (Prokaryotes > Archaea > Methanobacteriota > Natronosalvus)
The steps and any description are KEGG's general ones. This genome's genes are matched to them by orthology.

## Reactions
- L-Selenocysteine => L-Alanine + Hydrogen selenide. L-Selenocysteine + Reduced acceptor <=> Hydrogen selenide + L-Alanine + Acceptor (R03599, EC 4.4.1.16). Catalysed by cysteine desulfurase / selenocysteine lyase: NGM15_10215.
- Se-Methyl-L-selenocysteine => Methaneselenol. Se-Methyl-L-selenocysteine + H2O <=> Pyruvate + Ammonia + Methaneselenol (R09366, EC 4.4.1.1). Catalysed by cystathionine gamma-lyase: NGM15_06050, NGM15_04900.
- Selenohomocysteine => L-Selenomethionine. Selenohomocysteine + 5-Methyltetrahydropteroyltri-L-glutamate <=> L-Selenomethionine + Tetrahydropteroyltri-L-glutamate (R09365, EC 2.1.1.14). Catalysed by 5-methyltetrahydropteroyltriglutamate--homocysteine methyltransferase: NGM15_04935, NGM15_04940, NGM15_00715, NGM15_02690.
- L-Selenomethionine => Methaneselenol. L-Selenomethionine + H2O <=> Methaneselenol + Ammonia + 2-Oxobutanoate (R04770, EC 4.4.1.1). Catalysed by cystathionine gamma-lyase: NGM15_06050, NGM15_04900.
- L-Selenomethionine => Selenomethionyl-tRNA(Met). ATP + L-Selenomethionine + tRNA(Met) <=> AMP + Diphosphate + Selenomethionyl-tRNA(Met) (R04773, EC 6.1.1.10). Catalysed by methionyl-tRNA synthetase: metG (NGM15_16855).
- Selenite => Hydrogen selenide. Hydrogen selenide + 3 NADP+ + 3 H2O <=> Selenite + 3 NADPH + 5 H+ (R03596, EC 1.8.1.9). Catalysed by thioredoxin reductase (NADPH): NGM15_02480, NGM15_16480, NGM15_09255.
- Methylselenic acid => Methaneselenol. 2 NADPH + 2 H+ + Methylselenic acid <=> 2 NADP+ + 2 H2O + Methaneselenol (R09372, EC 1.8.1.9). Catalysed by thioredoxin reductase (NADPH): NGM15_02480, NGM15_16480, NGM15_09255.

This pathway is Selenocompound metabolism - Natronosalvus halobius.
KEGG pathway halv00450
Class: Metabolism > Metabolism of other amino acids
